Organism: Flavobacterium limicola. Proteins placed by automatic annotation (unreviewed entries).

Sub-pathway: 5-aminolevulinate from L-glutamyl-tRNA(Glu)
Step 1 of 2: glutamyl-tRNA reductase (EC 1.2.1.70). Genes: hemA (BC952_0389, A0A495S4K6)
  (S)-4-amino-5-oxopentanoate + tRNA(Glu) + NADP(+) = L-glutamyl-tRNA(Glu) + NADPH + H(+) [RHEA:12344]
Step 2 of 2: glutamate-1-semialdehyde 2,1-aminomutase (EC 5.4.3.8). Genes: hemL (BC952_1107, A0A495S740)
  (S)-4-amino-5-oxopentanoate = 5-aminolevulinate [RHEA:14265]

Sub-pathway: coproporphyrinogen-III from 5-aminolevulinate
Step 1 of 4: porphobilinogen synthase (EC 4.2.1.24). Genes: BC952_0384 (A0A495S6J9)
  2 5-aminolevulinate = porphobilinogen + 2 H2O + H(+) [RHEA:24064]
Step 4 of 4: uroporphyrinogen decarboxylase (EC 4.1.1.37). Genes: hemE (BC952_0386, A0A495S519)
  uroporphyrinogen III + 4 H(+) = coproporphyrinogen III + 4 CO2 [RHEA:19865]

Sub-pathway: protoporphyrinogen-IX from coproporphyrinogen-III (AdoMet route)
Step 1 of 1: coproporphyrinogen dehydrogenase (EC 1.3.98.3). Genes: BC952_2342 (A0A495RY71)
  coproporphyrinogen III + 2 S-adenosyl-L-methionine = protoporphyrinogen IX + 2 5'-deoxyadenosine + 2 L-methionine + 2 CO2 [RHEA:15425]

Sub-pathway: protoporphyrin-IX from protoporphyrinogen-IX
Step 1 of 1. Genes: BC952_0393 (A0A495S4J9)
  protoporphyrinogen IX + 3 A = protoporphyrin IX + 3 AH2 [RHEA:62000]

Pathway: protoporphyrin-IX biosynthesis (porphyrin-containing compound metabolism) in Flavobacterium limicola.
